Pathway: Lipoic acid metabolism - Exiguobacterium aurantiacum
KEGG pathway eaur00785
Organism: Exiguobacterium aurantiacum (Prokaryotes > Bacteria > Bacilli > Exiguobacterium)
Projected from a reference pathway through KEGG orthologs, so not all of it need apply to this organism.
Class: Metabolism > Metabolism of cofactors and vitamins

## Pyruvate oxidation, pyruvate => acetyl-CoA (module M00307, complete in this genome)
1. Pyruvate + Thiamin diphosphate => 2-(alpha-Hydroxyethyl)thiamine diphosphate. Pyruvate + Thiamin diphosphate <=> 2-(alpha-Hydroxyethyl)thiamine diphosphate + CO2 (R00014, EC 1.2.4.1). Catalysed by pyruvate dehydrogenase E1 component subunit alpha: pdhA (NMQ00_10145); pyruvate dehydrogenase E1 component subunit beta: NMQ00_10140.
2. 2-(alpha-Hydroxyethyl)thiamine diphosphate + Enzyme N6-(lipoyl)lysine <=> [Dihydrolipoyllysine-residue acetyltransferase] S-acetyldihydrolipoyllysine + Thiamin diphosphate (R03270, EC 1.2.4.1). Catalysed by pyruvate dehydrogenase E1 component subunit alpha: pdhA; pyruvate dehydrogenase E1 component subunit beta: NMQ00_10140.
3. [Dihydrolipoyllysine-residue acetyltransferase] S-acetyldihydrolipoyllysine => Acetyl-CoA + Enzyme N6-(dihydrolipoyl)lysine. Acetyl-CoA + Enzyme N6-(dihydrolipoyl)lysine <=> CoA + [Dihydrolipoyllysine-residue acetyltransferase] S-acetyldihydrolipoyllysine (R02569, EC 2.3.1.12). Catalysed by pyruvate dehydrogenase E2 component (dihydrolipoyllysine-residue acetyltransferase): NMQ00_10135.
  Alternative to steps 1-3: Pyruvate => Acetyl-CoA. Pyruvate + CoA + NAD+ <=> Acetyl-CoA + CO2 + NADH + H+ (R00209, EC 1.2.1.104). Catalysed by pyruvate dehydrogenase E1 component subunit alpha: pdhA; pyruvate dehydrogenase E1 component subunit beta: NMQ00_10140; dihydrolipoyl dehydrogenase: lpdA (NMQ00_06635), lpdA (NMQ00_10130); pyruvate dehydrogenase E2 component (dihydrolipoyllysine-residue acetyltransferase): NMQ00_10135.
4. Enzyme N6-(dihydrolipoyl)lysine <=> Enzyme N6-(lipoyl)lysine. Enzyme N6-(dihydrolipoyl)lysine + NAD+ <=> Enzyme N6-(lipoyl)lysine + NADH + H+ (R07618, EC 1.8.1.4). Catalysed by dihydrolipoyl dehydrogenase: lpdA.

## Glycine cleavage system (module M00621, complete in this genome)
1. Glycine + Lipoylprotein <=> [Protein]-S8-aminomethyldihydrolipoyllysine + CO2 (R03425, EC 1.4.4.2). Catalysed by glycine cleavage system P protein (glycine dehydrogenase) subunit 1: gcvPA (NMQ00_06495); glycine cleavage system P protein (glycine dehydrogenase) subunit 2: gcvPB (NMQ00_06500).
2. [Protein]-S8-aminomethyldihydrolipoyllysine + Tetrahydrofolate <=> Dihydrolipoylprotein + 5,10-Methylenetetrahydrofolate + Ammonia (R04125, EC 2.1.2.10). Catalysed by glycine cleavage system T protein (aminomethyltransferase): gcvT (NMQ00_06490).
3. Dihydrolipoylprotein <=> Lipoylprotein. Dihydrolipoylprotein + NAD+ <=> Lipoylprotein + NADH + H+ (R03815, EC 1.8.1.4). Catalysed by dihydrolipoyl dehydrogenase: lpdA.
4. From the substrate of step 2: Glycine + Tetrahydrofolate => Ammonia + 5,10-Methylenetetrahydrofolate. Glycine + Tetrahydrofolate + NAD+ <=> 5,10-Methylenetetrahydrofolate + Ammonia + CO2 + NADH + H+ (R01221, EC 1.4.1.27). Catalysed by glycine cleavage system P protein (glycine dehydrogenase) subunit 1: gcvPA; glycine cleavage system P protein (glycine dehydrogenase) subunit 2: gcvPB; dihydrolipoyl dehydrogenase: lpdA; glycine cleavage system T protein (aminomethyltransferase): gcvT; glycine cleavage system H protein: gcvH (NMQ00_05100).

## Lipoic acid biosynthesis, animals and bacteria, octanoyl-ACP => dihydrolipoyl-H => dihydrolipoyl-E2 (module M00883, complete in this genome)
1. Octanoyl-[acp] => [Glycine cleavage system H]-N6-octanoyl-L-lysine. Octanoyl-[acp] + Glycine cleavage system H <=> [Glycine cleavage system H]-N6-octanoyl-L-lysine + Acyl-carrier protein (R12428, EC 2.3.1.181). Catalysed by lipoyl(octanoyl) transferase: NMQ00_01950.
2. [Glycine cleavage system H]-N6-octanoyl-L-lysine => Dihydrolipoylprotein. [Glycine cleavage system H]-N6-octanoyl-L-lysine + [Fe-S] cluster scaffold protein carrying a [4Fe-4S]2+ cluster + 2 S-Adenosyl-L-methionine + 2 Reduced [2Fe-2S] ferredoxin + 8 H+ <=> Dihydrolipoylprotein + [Fe-S] cluster scaffold protein + 2 Hydrogen sulfide + 4 Fe2+ + 2 L-Methionine + 2 5'-Deoxyadenosine + 2 Oxidized [2Fe-2S] ferredoxin (R12424, EC 2.8.1.8). Catalysed by lipoyl synthase: lipA (NMQ00_01955).
3. Dihydrolipoylprotein => Enzyme N6-(dihydrolipoyl)lysine. Dihydrolipoylprotein + Lipoyl-carrier protein E2 <=> Glycine cleavage system H + Enzyme N6-(dihydrolipoyl)lysine (R12432, EC 2.3.1.204). Catalysed by lipoyl-[GcvH]:protein N-lipoyltransferase: NMQ00_01970.

## Further reactions
  [Lipoyl-carrier protein E2]-N6-octanoyl-L-lysine => Enzyme N6-(dihydrolipoyl)lysine. [Lipoyl-carrier protein E2]-N6-octanoyl-L-lysine + [Fe-S] cluster scaffold protein carrying a [4Fe-4S]2+ cluster + 2 S-Adenosyl-L-methionine + 2 Reduced [2Fe-2S] ferredoxin + 8 H+ <=> Enzyme N6-(dihydrolipoyl)lysine + [Fe-S] cluster scaffold protein + 2 Hydrogen sulfide + 4 Fe2+ + 2 L-Methionine + 2 5'-Deoxyadenosine + 2 Oxidized [2Fe-2S] ferredoxin (R12423, EC 2.8.1.8). Catalysed by lipoyl synthase: lipA.
  Links Enzyme N6-(dihydrolipoyl)lysine + 2-Methylpropanoyl-CoA and [Dihydrolipoyllysine-residue (2-methylpropanoyl)transferase] S-(2-methylpropanoyl)dihydrolipoyllysine. 2-Methylpropanoyl-CoA + Enzyme N6-(dihydrolipoyl)lysine <=> CoA + [Dihydrolipoyllysine-residue (2-methylpropanoyl)transferase] S-(2-methylpropanoyl)dihydrolipoyllysine (R02662, EC 2.3.1.168). Catalysed by 2-oxoisovalerate dehydrogenase E2 component (dihydrolipoyl transacylase): NMQ00_06650.
  Links Enzyme N6-(dihydrolipoyl)lysine + (S)-2-Methylbutanoyl-CoA and [Dihydrolipoyllysine-residue (2-methylpropanoyl)transferase] S-(2-methylbutanoyl)dihydrolipoyllysine. (S)-2-Methylbutanoyl-CoA + Enzyme N6-(dihydrolipoyl)lysine <=> CoA + [Dihydrolipoyllysine-residue (2-methylpropanoyl)transferase] S-(2-methylbutanoyl)dihydrolipoyllysine (R03174, EC 2.3.1.168). Catalysed by 2-oxoisovalerate dehydrogenase E2 component (dihydrolipoyl transacylase): NMQ00_06650.
  Links Enzyme N6-(dihydrolipoyl)lysine + 3-Methylbutanoyl-CoA and [Dihydrolipoyllysine-residue (2-methylpropanoyl)transferase] S-(3-methylbutanoyl)dihydrolipoyllysine. 3-Methylbutanoyl-CoA + Enzyme N6-(dihydrolipoyl)lysine <=> CoA + [Dihydrolipoyllysine-residue (2-methylpropanoyl)transferase] S-(3-methylbutanoyl)dihydrolipoyllysine (R04097, EC 2.3.1.168). Catalysed by 2-oxoisovalerate dehydrogenase E2 component (dihydrolipoyl transacylase): NMQ00_06650.
  2-Oxoglutarate + Thiamin diphosphate => 3-Carboxy-1-hydroxypropyl-ThPP. 2-Oxoglutarate + Thiamin diphosphate <=> 3-Carboxy-1-hydroxypropyl-ThPP + CO2 (R00621, EC 1.2.4.2). Catalysed by 2-oxoglutarate dehydrogenase E1 component: NMQ00_11400.
  3-Carboxy-1-hydroxypropyl-ThPP + Enzyme N6-(lipoyl)lysine <=> [Dihydrolipoyllysine-residue succinyltransferase] S-succinyldihydrolipoyllysine + Thiamin diphosphate (R03316, EC 1.2.4.2). Catalysed by 2-oxoglutarate dehydrogenase E1 component: NMQ00_11400.
  Links Thiamin diphosphate + 3-Methyl-2-oxobutanoic acid and 2-Methyl-1-hydroxypropyl-ThPP. 3-Methyl-2-oxobutanoic acid + Thiamin diphosphate <=> 2-Methyl-1-hydroxypropyl-ThPP + CO2 (R07599, EC 1.2.4.4). Catalysed by 2-oxoisovalerate dehydrogenase E1 component subunit alpha: NMQ00_06640; 2-oxoisovalerate dehydrogenase E1 component subunit beta: NMQ00_06645.
  Links 2-Methyl-1-hydroxypropyl-ThPP + Enzyme N6-(lipoyl)lysine and Thiamin diphosphate + [Dihydrolipoyllysine-residue (2-methylpropanoyl)transferase] S-(2-methylpropanoyl)dihydrolipoyllysine. 2-Methyl-1-hydroxypropyl-ThPP + Enzyme N6-(lipoyl)lysine <=> [Dihydrolipoyllysine-residue (2-methylpropanoyl)transferase] S-(2-methylpropanoyl)dihydrolipoyllysine + Thiamin diphosphate (R07600, EC 1.2.4.4). Catalysed by 2-oxoisovalerate dehydrogenase E1 component subunit alpha: NMQ00_06640; 2-oxoisovalerate dehydrogenase E1 component subunit beta: NMQ00_06645.
  Links Thiamin diphosphate + 4-Methyl-2-oxopentanoate and 3-Methyl-1-hydroxybutyl-ThPP. 4-Methyl-2-oxopentanoate + Thiamin diphosphate <=> 3-Methyl-1-hydroxybutyl-ThPP + CO2 (R07601, EC 1.2.4.4). Catalysed by 2-oxoisovalerate dehydrogenase E1 component subunit alpha: NMQ00_06640; 2-oxoisovalerate dehydrogenase E1 component subunit beta: NMQ00_06645.
  Links 3-Methyl-1-hydroxybutyl-ThPP + Enzyme N6-(lipoyl)lysine and Thiamin diphosphate + [Dihydrolipoyllysine-residue (2-methylpropanoyl)transferase] S-(3-methylbutanoyl)dihydrolipoyllysine. 3-Methyl-1-hydroxybutyl-ThPP + Enzyme N6-(lipoyl)lysine <=> [Dihydrolipoyllysine-residue (2-methylpropanoyl)transferase] S-(3-methylbutanoyl)dihydrolipoyllysine + Thiamin diphosphate (R07602, EC 1.2.4.4). Catalysed by 2-oxoisovalerate dehydrogenase E1 component subunit alpha: NMQ00_06640; 2-oxoisovalerate dehydrogenase E1 component subunit beta: NMQ00_06645.
  Links Thiamin diphosphate + (S)-3-Methyl-2-oxopentanoic acid and 2-Methyl-1-hydroxybutyl-ThPP. (S)-3-Methyl-2-oxopentanoic acid + Thiamin diphosphate <=> 2-Methyl-1-hydroxybutyl-ThPP + CO2 (R07603, EC 1.2.4.4). Catalysed by 2-oxoisovalerate dehydrogenase E1 component subunit alpha: NMQ00_06640; 2-oxoisovalerate dehydrogenase E1 component subunit beta: NMQ00_06645.
  Links 2-Methyl-1-hydroxybutyl-ThPP + Enzyme N6-(lipoyl)lysine and Thiamin diphosphate + [Dihydrolipoyllysine-residue (2-methylpropanoyl)transferase] S-(2-methylbutanoyl)dihydrolipoyllysine. 2-Methyl-1-hydroxybutyl-ThPP + Enzyme N6-(lipoyl)lysine <=> [Dihydrolipoyllysine-residue (2-methylpropanoyl)transferase] S-(2-methylbutanoyl)dihydrolipoyllysine + Thiamin diphosphate (R07604, EC 1.2.4.4). Catalysed by 2-oxoisovalerate dehydrogenase E1 component subunit alpha: NMQ00_06640; 2-oxoisovalerate dehydrogenase E1 component subunit beta: NMQ00_06645.
  [Dihydrolipoyllysine-residue succinyltransferase] S-glutaryldihydrolipoyllysine => Enzyme N6-(dihydrolipoyl)lysine + Glutaryl-CoA. Glutaryl-CoA + Enzyme N6-(dihydrolipoyl)lysine <=> CoA + [Dihydrolipoyllysine-residue succinyltransferase] S-glutaryldihydrolipoyllysine (R02571, EC 2.3.1.61). Catalysed by 2-oxoglutarate dehydrogenase E2 component (dihydrolipoamide succinyltransferase): odhB (NMQ00_11395).
  [Dihydrolipoyllysine-residue succinyltransferase] S-succinyldihydrolipoyllysine => Succinyl-CoA + Enzyme N6-(dihydrolipoyl)lysine. Succinyl-CoA + Enzyme N6-(dihydrolipoyl)lysine <=> CoA + [Dihydrolipoyllysine-residue succinyltransferase] S-succinyldihydrolipoyllysine (R02570, EC 2.3.1.61). Catalysed by 2-oxoglutarate dehydrogenase E2 component (dihydrolipoamide succinyltransferase): odhB.
  (R)-Lipoate => Lipoyl-AMP. ATP + (R)-Lipoate <=> Diphosphate + Lipoyl-AMP (R07770, EC 6.3.1.20). Catalysed by lipoate---protein ligase: NMQ00_11755.
  Octanoic acid => [Lipoyl-carrier protein E2]-N6-octanoyl-L-lysine. ATP + Octanoic acid + Lipoyl-carrier protein E2 <=> [Lipoyl-carrier protein E2]-N6-octanoyl-L-lysine + AMP + Diphosphate (R12429, EC 6.3.1.20). Catalysed by lipoate---protein ligase: NMQ00_11755.
  (R)-Lipoate => Lipoylprotein. ATP + (R)-Lipoate + Glycine cleavage system H <=> Lipoylprotein + AMP + Diphosphate (R12433, EC 6.3.1.20). Catalysed by lipoate---protein ligase: NMQ00_11755.
  Dihydrolipoate => Dihydrolipoyl-AMP. ATP + Dihydrolipoate <=> Dihydrolipoyl-AMP + Diphosphate (R12434). Catalysed by lipoate---protein ligase: NMQ00_11755.
  (R)-Lipoate => Enzyme N6-(lipoyl)lysine. ATP + (R)-Lipoate + Lipoyl-carrier protein E2 <=> Enzyme N6-(lipoyl)lysine + AMP + Diphosphate (R12449, EC 6.3.1.20). Catalysed by lipoate---protein ligase: NMQ00_11755.

## Compounds on the reference map, across all species
CO2; Ammonia; Pyruvate; Acetyl-CoA; 2-Oxoglutarate; Glycine; Thiamin diphosphate; Succinyl-CoA; Tetrahydrofolate; 3-Methyl-2-oxobutanoic acid; 5,10-Methylenetetrahydrofolate; 4-Methyl-2-oxopentanoate; 2-Oxoadipate; Glutaryl-CoA; 2-Methylpropanoyl-CoA; (S)-3-Methyl-2-oxopentanoic acid; [Protein]-S8-aminomethyldihydrolipoyllysine; Octanoyl-CoA; Lipoylprotein; Dihydrolipoate; 3-Methylbutanoyl-CoA; Dihydrolipoylprotein; 2-(alpha-Hydroxyethyl)thiamine diphosphate; 3-Carboxy-1-hydroxypropyl-ThPP; Octanoyl-[acp]; [Dihydrolipoyllysine-residue succinyltransferase] S-glutaryldihydrolipoyllysine; Octanoic acid; Enzyme N6-(lipoyl)lysine; Enzyme N6-(dihydrolipoyl)lysine; 3-Methyl-1-hydroxybutyl-ThPP; [Dihydrolipoyllysine-residue (2-methylpropanoyl)transferase] S-(3-methylbutanoyl)dihydrolipoyllysine; 2-Methyl-1-hydroxypropyl-ThPP; [Dihydrolipoyllysine-residue (2-methylpropanoyl)transferase] S-(2-methylpropanoyl)dihydrolipoyllysine; 2-Methyl-1-hydroxybutyl-ThPP; [Dihydrolipoyllysine-residue (2-methylpropanoyl)transferase] S-(2-methylbutanoyl)dihydrolipoyllysine; (S)-2-Methylbutanoyl-CoA; Lipoyl-AMP; (R)-Lipoate; [Dihydrolipoyllysine-residue succinyltransferase] S-succinyldihydrolipoyllysine; [Dihydrolipoyllysine-residue acetyltransferase] S-acetyldihydrolipoyllysine; [Glycine cleavage system H]-N6-octanoyl-L-lysine; [Lipoyl-carrier protein E2]-N6-octanoyl-L-lysine; Dihydrolipoyl-AMP; 4-Carboxy-1-hydroxybutyryl-ThPP

## Modules complete in this genome
  Glycine cleavage system (M00621)
  Pyruvate oxidation, pyruvate => acetyl-CoA (M00307)
  Lipoic acid biosynthesis, animals and bacteria, octanoyl-ACP => dihydrolipoyl-H => dihydrolipoyl-E2 (M00883)

## Related pathways
  Citrate cycle (TCA cycle); Fatty acid biosynthesis; Glycine, serine and threonine metabolism; Valine, leucine and isoleucine degradation; Lysine degradation; Pyruvate metabolism
